MapMan bin: Redox homeostasis > ascorbate-based redox regulation > plastidial ascorbate peroxidase (APX)
Species: Marchantia polymorpha
Database: MapMan bin assignment (MapMan store resource 538)
Identifier: 10.5.3
Parent bin: Redox homeostasis > ascorbate-based redox regulation

Genes assigned to this bin (1):
- mapoly0030s0090
